Folate metabolism in Lactobacillus salivarius ERR2221215
Subsystem of AGORA2 Lactobacillus salivarius ERR2221215, a genome-scale metabolic model of Lactobacillus salivarius ERR2221215, version 2.01. It holds 11 reactions and 6 genes.
Reactions are grouped by the subsystem they have in other AGORA2 strains.

- 7,8-dihydroneopterin 3-triphosphate(4-) + 3 H2O → Dihydroneopterin + 2 H+ + 3 phosphate in the cytoplasm. alkaline phosphatase (Dihydroneopterin) (EC 3.1.3.1), encoded by ERR2221215.contigs.RAST.CDS.186.
- ATP + Dihydropteroate + L-glutamate → ADP + 7,8-Dihydrofolate + H+ + phosphate in the cytoplasm. dihydrofolate synthase (EC 6.3.2.12), encoded by ERR2221215.contigs.RAST.CDS.1839 and ERR2221215.contigs.RAST.CDS.1839.
- 7,8-Dihydrofolate + NADP+ ⇌ Folate + NADPH in the cytoplasm. dihydrofolate reductase (EC 1.5.1.3), encoded by ERR2221215.contigs.RAST.CDS.1512.
- 7,8-Dihydrofolate + H+ + NADPH ⇌ NADP+ + 5,6,7,8-Tetrahydrofolate in the cytoplasm. Dihydrofolate Reductase (EC 1.5.1.3), encoded by ERR2221215.contigs.RAST.CDS.1512.
- ATP + L-glutamate + 5,6,7,8-Tetrahydrofolate → ADP + H+ + phosphate + Tetrahydrofolyl-[Glu](2) in the cytoplasm. TetrahydrofolateL-glutamate gamma-ligase (ADP-forming) (EC 6.3.2.17), encoded by ERR2221215.contigs.RAST.CDS.1839 and ERR2221215.contigs.RAST.CDS.1839.
- ATP + Formate + 5,6,7,8-Tetrahydrofolate → 10-Formyltetrahydrofolate + ADP + phosphate in the cytoplasm. Formate-Tetrahydrofolate Ligase (EC 6.3.2.17), encoded by ERR2221215.contigs.RAST.CDS.1575.
- 10-Formyltetrahydrofolate + ATP + 4 L-glutamate → 10-formyltetrahydrofolate-[Glu](5) + ADP + 3 H2O + H+ + phosphate in the cytoplasm. Folylpolyglutamate Synthetase (10Fthf) (EC 6.3.2.17), encoded by ERR2221215.contigs.RAST.CDS.1839 and ERR2221215.contigs.RAST.CDS.1839.
- H2O + 5,10-Methenyltetrahydrofolate ⇌ 10-Formyltetrahydrofolate + H+ in the cytoplasm. Methenyltetrahydrofolate Cyclohydrolase (EC 3.5.4.9), encoded by ERR2221215.contigs.RAST.CDS.1575 or (ERR2221215.contigs.RAST.CDS.966 and ERR2221215.contigs.RAST.CDS.966).
- 5-formyltetrahydrofolate(2-) + ATP → ADP + 5,10-Methenyltetrahydrofolate + phosphate in the cytoplasm. 5-Formethyltetrahydrofolate Cyclo-Ligase (EC 6.3.3.2), encoded by ERR2221215.contigs.RAST.CDS.951.
- 5,10-Methylenetetrahydrofolate + NADP+ ⇌ 5,10-Methenyltetrahydrofolate + NADPH in the cytoplasm. Methylenetetrahydrofolate Dehydrogenase (NADP) (EC 1.5.1.5), encoded by ERR2221215.contigs.RAST.CDS.966 and ERR2221215.contigs.RAST.CDS.966.
- 5-Methyltetrahydrofolate + NAD+ ⇌ 2 H+ + 5,10-Methylenetetrahydrofolate + NADH in the cytoplasm. 5-Methyltetrahydrofolate:NAD+ Oxidoreductase / Ec:1.5.1.20, no gene assigned.